Organism: Mariprofundus micogutta. Proteins placed by automatic annotation (unreviewed entries).

Sub-pathway: protein N(6)-(lipoyl)lysine from octanoyl-[acyl-carrier-protein]
Step 1 of 2: lipoyl(octanoyl) transferase (EC 2.3.1.181). Genes: lipB (MMIC_P0390, A0A1L8CKL7), lipB (MMIC_P1191, A0A1L8CMT7)
  octanoyl-[ACP] + L-lysyl-[protein] = N(6)-octanoyl-L-lysyl-[protein] + holo-[ACP] + H(+) [RHEA:17665]
Step 2 of 2: lipoyl synthase (EC 2.8.1.8). Genes: lipA (MMIC_P1001, A0A1L8CM86)
  [[Fe-S] cluster scaffold protein carrying a second [4Fe-4S](2+) cluster] + N(6)-octanoyl-L-lysyl-[protein] + 2 oxidized [2Fe-2S]-[ferredoxin] + 2 S-adenosyl-L-methionine + 4 H(+) = [[Fe-S] cluster scaffold protein] + N(6)-[(R)-dihydrolipoyl]-L-lysyl-[protein] + 4 Fe(3+) + 2 hydrogen sulfide + 2 5'-deoxyadenosine + 2 L-methionine + 2 reduced [2Fe-2S]-[ferredoxin] [RHEA:16585]

Pathway: protein lipoylation via endogenous pathway (protein modification) in Mariprofundus micogutta.
